# Citrate cycle (TCA cycle) - Citrobacter farmeri
KEGG pathway cfar00020
Organism: Citrobacter farmeri (Prokaryotes > Bacteria > Enterobacteria > Citrobacter)
Derived from the reference map by orthology, which does not show that the pathway is active here.
Class: Metabolism > Carbohydrate metabolism

[Citrate cycle (TCA cycle, Krebs cycle) (module M00009, complete in this genome)]
(1) Acetyl-CoA + Oxaloacetate <=> Citrate. Citrate + CoA <=> Acetyl-CoA + H2O + Oxaloacetate (R00351, EC 2.3.3.1, 2.3.3.5). Catalysed by citrate synthase: CI104_07875; 2-methylcitrate synthase: CI104_05895.
(2) Citrate <=> Isocitrate. Citrate <=> cis-Aconitate + H2O (R01325, EC 4.2.1.3). Catalysed by aconitate hydratase 2 / 2-methylisocitrate dehydratase: acnB (CI104_05035), acnB (CI104_19375); aconitate hydratase A / 2-methylisocitrate dehydratase: acnA (CI104_14090). Then: Isocitrate <=> cis-Aconitate + H2O (R01900, EC 4.2.1.3). Catalysed by aconitate hydratase 2 / 2-methylisocitrate dehydratase: acnB; aconitate hydratase A / 2-methylisocitrate dehydratase: acnA. Alternatively: Citrate <=> Isocitrate (R01324, EC 4.2.1.3). Catalysed by aconitate hydratase 2 / 2-methylisocitrate dehydratase: acnB; aconitate hydratase A / 2-methylisocitrate dehydratase: acnA.
(3) Isocitrate => 2-Oxoglutarate. Isocitrate + NADP+ <=> Oxalosuccinate + NADPH + H+ (R01899, EC 1.1.1.42). Catalysed by isocitrate dehydrogenase: CI104_11010. Then: Oxalosuccinate <=> 2-Oxoglutarate + CO2 (R00268, EC 1.1.1.42). Catalysed by isocitrate dehydrogenase: CI104_11010. Alternatively: Isocitrate + NADP+ <=> 2-Oxoglutarate + CO2 + NADPH + H+ (R00267, EC 1.1.1.42). Catalysed by isocitrate dehydrogenase: CI104_11010.
(4) 2-Oxoglutarate + Enzyme N6-(lipoyl)lysine => [Dihydrolipoyllysine-residue succinyltransferase] S-succinyldihydrolipoyllysine. 2-Oxoglutarate + Thiamin diphosphate <=> 3-Carboxy-1-hydroxypropyl-ThPP + CO2 (R00621, EC 1.2.4.2). Catalysed by 2-oxoglutarate dehydrogenase E1 component: sucA (CI104_07910). Then: 3-Carboxy-1-hydroxypropyl-ThPP + Enzyme N6-(lipoyl)lysine <=> [Dihydrolipoyllysine-residue succinyltransferase] S-succinyldihydrolipoyllysine + Thiamin diphosphate (R03316, EC 1.2.4.2). Catalysed by 2-oxoglutarate dehydrogenase E1 component: sucA. Alternatively: 2-Oxoglutarate + Enzyme N6-(lipoyl)lysine <=> [Dihydrolipoyllysine-residue succinyltransferase] S-succinyldihydrolipoyllysine + CO2 (R01700, EC 1.2.4.2). Catalysed by 2-oxoglutarate dehydrogenase E1 component: sucA.
(5) [Dihydrolipoyllysine-residue succinyltransferase] S-succinyldihydrolipoyllysine <=> Succinyl-CoA + Enzyme N6-(dihydrolipoyl)lysine. Succinyl-CoA + Enzyme N6-(dihydrolipoyl)lysine <=> CoA + [Dihydrolipoyllysine-residue succinyltransferase] S-succinyldihydrolipoyllysine (R02570, EC 2.3.1.61). Catalysed by 2-oxoglutarate dehydrogenase E2 component (dihydrolipoamide succinyltransferase): CI104_07915.
(6) Enzyme N6-(dihydrolipoyl)lysine <=> Enzyme N6-(lipoyl)lysine. Enzyme N6-(dihydrolipoyl)lysine + NAD+ <=> Enzyme N6-(lipoyl)lysine + NADH + H+ (R07618, EC 1.8.1.4). Catalysed by dihydrolipoyl dehydrogenase: lpdA (CI104_05020).
(7) Succinyl-CoA <=> Succinate. ATP + Succinate + CoA <=> ADP + Orthophosphate + Succinyl-CoA (R00405, EC 6.2.1.5). Catalysed by succinyl-CoA synthetase alpha subunit: CI104_07925; succinyl-CoA synthetase beta subunit: CI104_07920.
(8) Succinate <=> Fumarate. Quinone + Succinate <=> Hydroquinone + Fumarate (R02164, EC 1.3.5.1). Catalysed by succinate dehydrogenase flavoprotein subunit: CI104_07900; succinate dehydrogenase iron-sulfur subunit: sdhB (CI104_07905); succinate dehydrogenase cytochrome b subunit: sdhC (CI104_07890); succinate dehydrogenase membrane anchor subunit: sdhD (CI104_07895); succinate dehydrogenase flavoprotein subunit: CI104_22615; succinate dehydrogenase iron-sulfur subunit: CI104_22620; succinate dehydrogenase subunit C: CI104_22625; succinate dehydrogenase subunit D: CI104_22630.
(9) Fumarate <=> (S)-Malate. (S)-Malate <=> Fumarate + H2O (R01082, EC 4.2.1.2). Catalysed by fumarate hydratase D: CI104_12230; fumarate hydratase, class I: CI104_07990, CI104_12575, CI104_22965; fumarate hydratase, class II: fumC (CI104_12580); fumarate hydratase E: CI104_04300.
(10) (S)-Malate => Oxaloacetate. (S)-Malate + NAD+ <=> Oxaloacetate + NADH + H+ (R00342, EC 1.1.1.37). Catalysed by malate dehydrogenase: CI104_02540. Alternatively: (S)-Malate + Quinone <=> Oxaloacetate + Hydroquinone (R00361, EC 1.1.5.4). Catalysed by malate dehydrogenase (quinone): mqo (CI104_17190).

[Pyruvate oxidation, pyruvate => acetyl-CoA (module M00307, complete in this genome)]
(1) Pyruvate + Thiamin diphosphate => 2-(alpha-Hydroxyethyl)thiamine diphosphate. Pyruvate + Thiamin diphosphate <=> 2-(alpha-Hydroxyethyl)thiamine diphosphate + CO2 (R00014, EC 1.2.4.1). Catalysed by pyruvate dehydrogenase E1 component: aceE (CI104_05010).
(2) 2-(alpha-Hydroxyethyl)thiamine diphosphate + Enzyme N6-(lipoyl)lysine <=> [Dihydrolipoyllysine-residue acetyltransferase] S-acetyldihydrolipoyllysine + Thiamin diphosphate (R03270, EC 1.2.4.1). Catalysed by pyruvate dehydrogenase E1 component: aceE.
(3) [Dihydrolipoyllysine-residue acetyltransferase] S-acetyldihydrolipoyllysine <=> Acetyl-CoA + Enzyme N6-(dihydrolipoyl)lysine. Acetyl-CoA + Enzyme N6-(dihydrolipoyl)lysine <=> CoA + [Dihydrolipoyllysine-residue acetyltransferase] S-acetyldihydrolipoyllysine (R02569, EC 2.3.1.12). Catalysed by pyruvate dehydrogenase E2 component (dihydrolipoyllysine-residue acetyltransferase): aceF (CI104_05015).
- Alternative to steps 1-3: Pyruvate => Acetyl-CoA. Pyruvate + CoA + NAD+ <=> Acetyl-CoA + CO2 + NADH + H+ (R00209, EC 1.2.1.104). Catalysed by pyruvate dehydrogenase E1 component: aceE; dihydrolipoyl dehydrogenase: lpdA; pyruvate dehydrogenase E2 component (dihydrolipoyllysine-residue acetyltransferase): aceF. Alternatively: 2 Reduced ferredoxin + Acetyl-CoA + CO2 + 2 H+ <=> 2 Oxidized ferredoxin + Pyruvate + CoA (R01196, EC 1.2.7.1). Catalysed by pyruvate-ferredoxin/flavodoxin oxidoreductase: nifJ (CI104_13725). Alternatively: Pyruvate + CoA + Oxidized flavodoxin <=> Acetyl-CoA + CO2 + Reduced flavodoxin (R10866, EC 1.2.8.1). Catalysed by pyruvate-ferredoxin/flavodoxin oxidoreductase: nifJ.
(4) Enzyme N6-(dihydrolipoyl)lysine <=> Enzyme N6-(lipoyl)lysine. Reaction R07618 (lpdA), as in step 6 of module M00009.

[Further reactions]
- Oxaloacetate => Phosphoenolpyruvate. ATP + Oxaloacetate <=> ADP + Phosphoenolpyruvate + CO2 (R00341, EC 4.1.1.49). Catalysed by phosphoenolpyruvate carboxykinase (ATP): pckA (CI104_01730).

[Other genes on the map]
- [EC:4.2.1.2]

[Modules complete in this genome]
- Citrate cycle, first carbon oxidation, oxaloacetate => 2-oxoglutarate (M00010)
- Citrate cycle, second carbon oxidation, 2-oxoglutarate => oxaloacetate (M00011)
- Gluconeogenesis, oxaloacetate => fructose-6P (M00003)
- Citrate cycle (TCA cycle, Krebs cycle) (M00009)
- Pyruvate oxidation, pyruvate => acetyl-CoA (M00307)
- Methylcitrate cycle (M00982)
